Cyanoamino acid metabolism - Neisseria flavescens
KEGG pathway nfv00460
Organism: Neisseria flavescens (Prokaryotes > Bacteria > Betaproteobacteria > Neisseria)
Derived from the reference map by orthology, which does not show that the pathway is active here.
Class: Metabolism > Metabolism of other amino acids

Reactions
- L-Asparagine => L-Aspartate. L-Asparagine + H2O <=> L-Aspartate + Ammonia (R00485, EC 3.5.1.1). Catalysed by L-asparaginase: FAH67_01545.
- 3-Cyano-L-alanine => gamma-Glutamyl-beta-cyanoalanine. 3-Cyano-L-alanine + L-Glutamate <=> gamma-Glutamyl-beta-cyanoalanine + H2O (R03970, EC 2.3.2.2). Catalysed by gamma-glutamyltranspeptidase / glutathione hydrolase: ggt (FAH67_09485).
- 3-Aminopropiononitrile => gamma-Glutamyl-beta-aminopropiononitrile. 3-Aminopropiononitrile + L-Glutamate <=> gamma-Glutamyl-beta-aminopropiononitrile + H2O (R03971, EC 2.3.2.2). Catalysed by gamma-glutamyltranspeptidase / glutathione hydrolase: ggt.
- Glycine <=> L-Serine. 5,10-Methylenetetrahydrofolate + Glycine + H2O <=> Tetrahydrofolate + L-Serine (R00945, EC 2.1.2.1). Catalysed by glycine hydroxymethyltransferase: FAH67_02905.
